Organism: Cenchrus purpureus
Source: MapMan bin assignment (PLAZA 5.0)

Genes assigned to this bin (22):
GWHGAORA003111, GWHGAORA008012, GWHGAORA017898, GWHGAORA018818, GWHGAORA019720, GWHGAORA021781, GWHGAORA025505, GWHGAORA025510, GWHGAORA026195, GWHGAORA026902, GWHGAORA030791, GWHGAORA036572, GWHGAORA045568, GWHGAORA047750, GWHGAORA050840, GWHGAORA051793, GWHGAORA052542, GWHGAORA054412, GWHGAORA055271, GWHGAORA060998, GWHGAORA061014, GWHGAORA062744

MapMan bin: Protein homeostasis > proteolysis > serine-type peptidase activities > S8-class protease (subtilisin) families > protease (SBT1)
Identifier: 19.4.2.1.1
Parent bin: Protein homeostasis > proteolysis > serine-type peptidase activities > S8-class protease (subtilisin) families
